A KEGG organism pathway
Organism: Xanthomonas arboricola (Prokaryotes > Bacteria > other Gammaproteobacteria > Xanthomonas)
Derived from the reference map by orthology, which does not show that the pathway is active here.

## Reaction sequence 1
Step 1: L-Leucine <=> 4-Methyl-2-oxopentanoate. L-Leucine + 2-Oxoglutarate <=> 4-Methyl-2-oxopentanoate + L-Glutamate (R01090, EC 2.6.1.42). Catalysed by branched-chain amino acid aminotransferase: XB05_21485.
Step 2: 4-Methyl-2-oxopentanoate + Enzyme N6-(lipoyl)lysine => [Dihydrolipoyllysine-residue (2-methylpropanoyl)transferase] S-(3-methylbutanoyl)dihydrolipoyllysine. 4-Methyl-2-oxopentanoate + Thiamin diphosphate <=> 3-Methyl-1-hydroxybutyl-ThPP + CO2 (R07601, EC 1.2.4.4). Catalysed by 2-oxoisovalerate dehydrogenase E1 component subunit alpha: XB05_18725; 2-oxoisovalerate dehydrogenase E1 component subunit beta: XB05_18720. Then: 3-Methyl-1-hydroxybutyl-ThPP + Enzyme N6-(lipoyl)lysine <=> [Dihydrolipoyllysine-residue (2-methylpropanoyl)transferase] S-(3-methylbutanoyl)dihydrolipoyllysine + Thiamin diphosphate (R07602, EC 1.2.4.4). Catalysed by 2-oxoisovalerate dehydrogenase E1 component subunit alpha: XB05_18725; 2-oxoisovalerate dehydrogenase E1 component subunit beta: XB05_18720.
Step 3: [Dihydrolipoyllysine-residue (2-methylpropanoyl)transferase] S-(3-methylbutanoyl)dihydrolipoyllysine => 3-Methylbutanoyl-CoA + Enzyme N6-(dihydrolipoyl)lysine. 3-Methylbutanoyl-CoA + Enzyme N6-(dihydrolipoyl)lysine <=> CoA + [Dihydrolipoyllysine-residue (2-methylpropanoyl)transferase] S-(3-methylbutanoyl)dihydrolipoyllysine (R04097, EC 2.3.1.168). Catalysed by 2-oxoisovalerate dehydrogenase E2 component (dihydrolipoyl transacylase): XB05_18710.
Step 4: Enzyme N6-(dihydrolipoyl)lysine => Enzyme N6-(lipoyl)lysine. Enzyme N6-(dihydrolipoyl)lysine + NAD+ <=> Enzyme N6-(lipoyl)lysine + NADH + H+ (R07618, EC 1.8.1.4). Catalysed by dihydrolipoyl dehydrogenase: XB05_13100, XB05_02770.
Step 5: From the product of step 3: 3-Methylbutanoyl-CoA => 3-Methylcrotonyl-CoA. 3-Methylbutanoyl-CoA + FAD <=> 3-Methylcrotonyl-CoA + FADH2 (R04095, EC 1.3.8.4). Catalysed by isovaleryl-CoA dehydrogenase: XB05_18030.
Step 6: 3-Methylcrotonyl-CoA => 3-Methylglutaconyl-CoA. ATP + 3-Methylcrotonyl-CoA + HCO3- <=> ADP + Orthophosphate + 3-Methylglutaconyl-CoA (R04138, EC 6.4.1.4). Catalysed by 3-methylcrotonyl-CoA carboxylase alpha subunit: XB05_18020; 3-methylcrotonyl-CoA carboxylase beta subunit: XB05_18025.
Step 7: 3-Methylglutaconyl-CoA <=> (S)-3-Hydroxy-3-methylglutaryl-CoA. (S)-3-Hydroxy-3-methylglutaryl-CoA <=> 3-Methylglutaconyl-CoA + H2O (R02085, EC 4.2.1.18). Catalysed by methylglutaconyl-CoA hydratase: XB05_04390.
Step 8: (S)-3-Hydroxy-3-methylglutaryl-CoA => Acetoacetate. (S)-3-Hydroxy-3-methylglutaryl-CoA <=> Acetyl-CoA + Acetoacetate (R01360, EC 4.1.3.4). Catalysed by hydroxymethylglutaryl-CoA lyase: XB05_04385.

## Further reactions
* L-Leucine <=> 4-Methyl-2-oxopentanoate. L-Leucine + H2O + NAD+ <=> 4-Methyl-2-oxopentanoate + Ammonia + NADH + H+ (R01088, EC 1.4.1.9). Catalysed by leucine dehydrogenase: XB05_01715.
* 3-Methyl-2-oxobutanoic acid + Thiamin diphosphate => 2-Methyl-1-hydroxypropyl-ThPP. 3-Methyl-2-oxobutanoic acid + Thiamin diphosphate <=> 2-Methyl-1-hydroxypropyl-ThPP + CO2 (R07599, EC 1.2.4.4). Catalysed by 2-oxoisovalerate dehydrogenase E1 component subunit alpha: XB05_18725; 2-oxoisovalerate dehydrogenase E1 component subunit beta: XB05_18720.
* 2-Methyl-1-hydroxypropyl-ThPP + Enzyme N6-(lipoyl)lysine <=> [Dihydrolipoyllysine-residue (2-methylpropanoyl)transferase] S-(2-methylpropanoyl)dihydrolipoyllysine + Thiamin diphosphate (R07600, EC 1.2.4.4). Catalysed by 2-oxoisovalerate dehydrogenase E1 component subunit alpha: XB05_18725; 2-oxoisovalerate dehydrogenase E1 component subunit beta: XB05_18720.
* (S)-3-Methyl-2-oxopentanoic acid + Thiamin diphosphate => 2-Methyl-1-hydroxybutyl-ThPP. (S)-3-Methyl-2-oxopentanoic acid + Thiamin diphosphate <=> 2-Methyl-1-hydroxybutyl-ThPP + CO2 (R07603, EC 1.2.4.4). Catalysed by 2-oxoisovalerate dehydrogenase E1 component subunit alpha: XB05_18725; 2-oxoisovalerate dehydrogenase E1 component subunit beta: XB05_18720.
* Enzyme N6-(lipoyl)lysine + 2-Methyl-1-hydroxybutyl-ThPP => [Dihydrolipoyllysine-residue (2-methylpropanoyl)transferase] S-(2-methylbutanoyl)dihydrolipoyllysine + Thiamin diphosphate. 2-Methyl-1-hydroxybutyl-ThPP + Enzyme N6-(lipoyl)lysine <=> [Dihydrolipoyllysine-residue (2-methylpropanoyl)transferase] S-(2-methylbutanoyl)dihydrolipoyllysine + Thiamin diphosphate (R07604, EC 1.2.4.4). Catalysed by 2-oxoisovalerate dehydrogenase E1 component subunit alpha: XB05_18725; 2-oxoisovalerate dehydrogenase E1 component subunit beta: XB05_18720.
* [Dihydrolipoyllysine-residue (2-methylpropanoyl)transferase] S-(2-methylbutanoyl)dihydrolipoyllysine => (S)-2-Methylbutanoyl-CoA + Enzyme N6-(dihydrolipoyl)lysine. (S)-2-Methylbutanoyl-CoA + Enzyme N6-(dihydrolipoyl)lysine <=> CoA + [Dihydrolipoyllysine-residue (2-methylpropanoyl)transferase] S-(2-methylbutanoyl)dihydrolipoyllysine (R03174, EC 2.3.1.168). Catalysed by 2-oxoisovalerate dehydrogenase E2 component (dihydrolipoyl transacylase): XB05_18710.
* 2-Methylbut-2-enoyl-CoA => (2S,3S)-3-Hydroxy-2-methylbutanoyl-CoA. (2S,3S)-3-Hydroxy-2-methylbutanoyl-CoA <=> 2-Methylbut-2-enoyl-CoA + H2O (R04204, EC 4.2.1.17). Catalysed by 3-hydroxyacyl-CoA dehydrogenase / enoyl-CoA hydratase / 3-hydroxybutyryl-CoA epimerase: XB05_01550.
* (2S,3S)-3-Hydroxy-2-methylbutanoyl-CoA <=> 2-Methylacetoacetyl-CoA. (2S,3S)-3-Hydroxy-2-methylbutanoyl-CoA + NAD+ <=> 2-Methylacetoacetyl-CoA + NADH + H+ (R04203, EC 1.1.1.35). Catalysed by 3-hydroxyacyl-CoA dehydrogenase / enoyl-CoA hydratase / 3-hydroxybutyryl-CoA epimerase: XB05_01550.
* 2-Methylacetoacetyl-CoA => Propanoyl-CoA + Acetyl-CoA. Propanoyl-CoA + Acetyl-CoA <=> CoA + 2-Methylacetoacetyl-CoA (R00927, EC 2.3.1.16). Catalysed by acetyl-CoA acyltransferase: XB05_05470.
* Acetyl-CoA <=> Acetoacetyl-CoA. 2 Acetyl-CoA <=> CoA + Acetoacetyl-CoA (R00238, EC 2.3.1.16, 2.3.1.9). Catalysed by acetyl-CoA C-acetyltransferase: XB05_17745, XB05_01705; acetyl-CoA acyltransferase: XB05_05470.
* [Dihydrolipoyllysine-residue (2-methylpropanoyl)transferase] S-(2-methylpropanoyl)dihydrolipoyllysine => 2-Methylpropanoyl-CoA + Enzyme N6-(dihydrolipoyl)lysine. 2-Methylpropanoyl-CoA + Enzyme N6-(dihydrolipoyl)lysine <=> CoA + [Dihydrolipoyllysine-residue (2-methylpropanoyl)transferase] S-(2-methylpropanoyl)dihydrolipoyllysine (R02662, EC 2.3.1.168). Catalysed by 2-oxoisovalerate dehydrogenase E2 component (dihydrolipoyl transacylase): XB05_18710.
* 2-Methylprop-2-enoyl-CoA => (S)-3-Hydroxyisobutyryl-CoA. 2-Methylprop-2-enoyl-CoA + H2O <=> (S)-3-Hydroxyisobutyryl-CoA (R04224, EC 4.2.1.17). Catalysed by 3-hydroxyacyl-CoA dehydrogenase / enoyl-CoA hydratase / 3-hydroxybutyryl-CoA epimerase: XB05_01550.
* (S)-3-Hydroxyisobutyrate <=> (S)-Methylmalonate semialdehyde. (S)-3-Hydroxyisobutyrate + NAD+ <=> (S)-Methylmalonate semialdehyde + NADH + H+ (R05066, EC 1.1.1.31). Catalysed by 3-hydroxyisobutyrate dehydrogenase: XB05_01515.
* (S)-Methylmalonate semialdehyde => Methylmalonate. (S)-Methylmalonate semialdehyde + NAD+ + H2O <=> Methylmalonate + NADH + H+ (R03869, EC 1.2.1.3). Catalysed by aldehyde dehydrogenase (NAD+): XB05_21260.
* 3-Methylcrotonyl-CoA <=> 3-Hydroxyisovaleryl-CoA. 3-Hydroxyisovaleryl-CoA <=> 3-Methylcrotonyl-CoA + H2O (R04137, EC 4.2.1.17). Catalysed by 3-hydroxyacyl-CoA dehydrogenase / enoyl-CoA hydratase / 3-hydroxybutyryl-CoA epimerase: XB05_01550.
* Acetoacetate <=> Acetoacetyl-CoA. Succinyl-CoA + Acetoacetate <=> Succinate + Acetoacetyl-CoA (R00410, EC 2.8.3.5). Catalysed by 3-oxoacid CoA-transferase subunit A: XB05_12710; 3-oxoacid CoA-transferase subunit B: XB05_12705.
* L-Valine <=> 3-Methyl-2-oxobutanoic acid. L-Valine + 2-Oxoglutarate <=> 3-Methyl-2-oxobutanoic acid + L-Glutamate (R01214, EC 2.6.1.42). Catalysed by branched-chain amino acid aminotransferase: XB05_21485.
* L-Valine <=> 3-Methyl-2-oxobutanoic acid. L-Valine + H2O + NAD+ <=> 3-Methyl-2-oxobutanoic acid + Ammonia + NADH + H+ (R01434, EC 1.4.1.9). Catalysed by leucine dehydrogenase: XB05_01715.
* 2-Methyl-3-oxopropanoate => Propanoyl-CoA. 2-Methyl-3-oxopropanoate + CoA + NAD+ <=> Propanoyl-CoA + CO2 + NADH + H+ (R00922, EC 1.2.1.27). Catalysed by malonate-semialdehyde dehydrogenase (acetylating) / methylmalonate-semialdehyde dehydrogenase: XB05_01495.
* L-Isoleucine <=> (S)-3-Methyl-2-oxopentanoic acid. L-Isoleucine + 2-Oxoglutarate <=> (S)-3-Methyl-2-oxopentanoic acid + L-Glutamate (R02199, EC 2.6.1.42). Catalysed by branched-chain amino acid aminotransferase: XB05_21485.
* L-3-Aminoisobutanoate <=> (S)-Methylmalonate semialdehyde. L-Alanine + (S)-Methylmalonate semialdehyde <=> Pyruvate + L-3-Aminoisobutanoate (R04187, EC 2.6.1.18). Catalysed by beta-alanine--pyruvate transaminase: XB05_07345.

The pathway described above: Valine, leucine and isoleucine degradation - Xanthomonas arboricola
KEGG pathway xar00280
Class: Metabolism > Amino acid metabolism

## Modules complete in this genome
* Leucine degradation, leucine => acetoacetate + acetyl-CoA (M00036)
